1202713.3 (emmamglass/ProbioticsAndWomensHealth): C5-Branched dibasic acid metabolism
Organism: Paenalcaligenes suwonensis
5 reactions and 6 genes.
The model file names no subsystems; reactions are grouped by the subsystem or pathway that their identifiers have in BiGG, VMH, KEGG or MetaCyc, so a group may be only a fragment of its pathway.
The model names genes by KEGG entries, such as cnc:CNE_BB1p09810. These are probably homologs, not this organism's own genes.

reaction | equation | compartment | EC | gene rule | PMID
Succinyl-CoA:citramalate CoA-transferase | S-Citramalate + Succinyl-CoA ⇌ L-Citramalyl-CoA + Succinate | cytosol | 2.8.3.7 | llg:44548918_02119 or cnc:CNE_BB1p09810 | -
Succinyl-CoA:citramalate CoA-transferase | Itaconate + Succinyl-CoA ⇌ Itaconyl-CoA + Succinate | cytosol | 2.8.3.20, 2.8.3.7 | llg:44548918_02119 or cnc:CNE_BB1p09810 | -
(3S)-Citramalyl-Coa Hydro-Lyase (Itaconyl-Coa-Forming) | L-Citramalyl-CoA ⇌ H2O + Itaconyl-CoA | cytosol | 4.2.1.56 | abf:AMK58_24905 | -
Itaconate--CoA ligase (ADP-forming) | ATP + CoA + Itaconate ⇌ ADP + Phosphate + Itaconyl-CoA | cytosol | 6.2.1.5 | afq:AFA_10990 or afa:UZ73_01270 | -
cis-Aconitate carboxy-lyase | H+ + cis-Aconitate → Itaconate + CO2 | cytosol | 4.1.1.6 | bcai:K788_0005394 | -

Genes: llg:44548918_02119, cnc:CNE_BB1p09810, abf:AMK58_24905, afq:AFA_10990, afa:UZ73_01270, bcai:K788_0005394